Organism: Fusarium vanettenii 77-13-4. Proteins placed by automatic annotation (unreviewed entries).

Sub-pathway: (S)-3-hydroxy-3-methylglutaryl-CoA from 3-isovaleryl-CoA
Step 2 of 3: methylcrotonoyl-CoA carboxylase (EC 6.4.1.4). Genes: NECHADRAFT_91797 (C7YLU4), NECHADRAFT_95053 (C7YX12), NECHADRAFT_76985 (C7ZCA6)
  3-methylbut-2-enoyl-CoA + hydrogencarbonate + ATP = 3-methyl-(2E)-glutaconyl-CoA + ADP + phosphate + H(+) [RHEA:13589]

Pathway: L-leucine degradation (amino-acid degradation) in Fusarium vanettenii 77-13-4.
